A KEGG organism pathway
Organism: Carnobacterium divergens (Prokaryotes > Bacteria > Bacilli > Carnobacterium)
Projected from a reference pathway through KEGG orthologs, so not all of it need apply to this organism.

Reaction sequence 1
(1) Pyruvate + Thiamin diphosphate => 2-(alpha-Hydroxyethyl)thiamine diphosphate. Pyruvate + Thiamin diphosphate <=> 2-(alpha-Hydroxyethyl)thiamine diphosphate + CO2 (R00014, EC 1.2.4.1). Catalysed by pyruvate dehydrogenase E1 component subunit alpha: BFC22_08465; pyruvate dehydrogenase E1 component subunit beta: BFC22_08460.
(2) 2-(alpha-Hydroxyethyl)thiamine diphosphate + Enzyme N6-(lipoyl)lysine <=> [Dihydrolipoyllysine-residue acetyltransferase] S-acetyldihydrolipoyllysine + Thiamin diphosphate (R03270, EC 1.2.4.1). Catalysed by pyruvate dehydrogenase E1 component subunit alpha: BFC22_08465; pyruvate dehydrogenase E1 component subunit beta: BFC22_08460.
(3) [Dihydrolipoyllysine-residue acetyltransferase] S-acetyldihydrolipoyllysine <=> Acetyl-CoA + Enzyme N6-(dihydrolipoyl)lysine. Acetyl-CoA + Enzyme N6-(dihydrolipoyl)lysine <=> CoA + [Dihydrolipoyllysine-residue acetyltransferase] S-acetyldihydrolipoyllysine (R02569, EC 2.3.1.12). Catalysed by pyruvate dehydrogenase E2 component (dihydrolipoyllysine-residue acetyltransferase): BFC22_08455.
* Alternative to steps 1-3: Pyruvate => Acetyl-CoA. Pyruvate + CoA + NAD+ <=> Acetyl-CoA + CO2 + NADH + H+ (R00209, EC 1.2.1.104). Catalysed by pyruvate dehydrogenase E1 component subunit alpha: BFC22_08465; pyruvate dehydrogenase E1 component subunit beta: BFC22_08460; dihydrolipoyl dehydrogenase: BFC22_08450; pyruvate dehydrogenase E2 component (dihydrolipoyllysine-residue acetyltransferase): BFC22_08455. Alternatively: 2 Reduced ferredoxin + Acetyl-CoA + CO2 + 2 H+ <=> 2 Oxidized ferredoxin + Pyruvate + CoA (R01196, EC 1.2.7.1). Catalysed by pyruvate-ferredoxin/flavodoxin oxidoreductase: BFC22_11855. Alternatively: Pyruvate + CoA + Oxidized flavodoxin <=> Acetyl-CoA + CO2 + Reduced flavodoxin (R10866, EC 1.2.8.1). Catalysed by pyruvate-ferredoxin/flavodoxin oxidoreductase: BFC22_11855.
(4) Enzyme N6-(dihydrolipoyl)lysine <=> Enzyme N6-(lipoyl)lysine. Enzyme N6-(dihydrolipoyl)lysine + NAD+ <=> Enzyme N6-(lipoyl)lysine + NADH + H+ (R07618, EC 1.8.1.4). Catalysed by dihydrolipoyl dehydrogenase: BFC22_08450.

Reaction sequence 2
(1) Acetyl-CoA <=> Acetyl phosphate. Acetyl-CoA + Orthophosphate <=> CoA + Acetyl phosphate (R00230, EC 2.3.1.8). Catalysed by phosphate acetyltransferase: BFC22_12005.
(2) Acetyl phosphate <=> Acetate. ATP + Acetate <=> ADP + Acetyl phosphate (R00315, EC 2.7.2.1). Catalysed by acetate kinase: BFC22_08740.

Further reactions
* Phosphoenolpyruvate => Pyruvate. ATP + Pyruvate <=> ADP + Phosphoenolpyruvate (R00200, EC 2.7.1.40). Catalysed by pyruvate kinase: BFC22_07880.
* Acetyl phosphate => Acetate. Acetyl phosphate + H2O <=> Acetate + Orthophosphate (R00317, EC 3.6.1.7). Catalysed by acylphosphatase: BFC22_09475.
* Acetyl-CoA + Formate <=> Pyruvate. Acetyl-CoA + Formate <=> CoA + Pyruvate (R00212, EC 2.3.1.54). Catalysed by formate C-acetyltransferase: BFC22_07500.
* Acetyl-CoA => Acetoacetyl-CoA. 2 Acetyl-CoA <=> CoA + Acetoacetyl-CoA (R00238, EC 2.3.1.9). Catalysed by acetyl-CoA C-acetyltransferase: BFC22_10945.
* Pyruvate => Oxaloacetate. ATP + Pyruvate + HCO3- <=> ADP + Orthophosphate + Oxaloacetate (R00344, EC 6.4.1.1). Catalysed by pyruvate carboxylase: BFC22_08415.
* Acetyl-CoA => Malonyl-CoA. ATP + Acetyl-CoA + HCO3- <=> ADP + Orthophosphate + Malonyl-CoA (R00742, EC 6.4.1.2). Catalysed by acetyl-CoA carboxylase, biotin carboxylase subunit: BFC22_06275; acetyl-CoA carboxylase carboxyl transferase subunit alpha: BFC22_06285; acetyl-CoA carboxylase carboxyl transferase subunit beta: BFC22_06280; acetyl-CoA carboxylase biotin carboxyl carrier protein: BFC22_06265.
* Acetyl-CoA => alpha-Isopropylmalate. alpha-Isopropylmalate + CoA <=> Acetyl-CoA + 3-Methyl-2-oxobutanoic acid + H2O (R01213, EC 2.3.3.13). Catalysed by 2-isopropylmalate synthase: BFC22_00765.
* (R)-Lactate <=> Pyruvate. (R)-Lactate + NAD+ <=> Pyruvate + NADH + H+ (R00704, EC 1.1.1.28). Catalysed by D-lactate dehydrogenase: BFC22_12025.
* Phosphoenolpyruvate => Pyruvate. Nucleoside triphosphate + Pyruvate <=> NDP + Phosphoenolpyruvate (R02320, EC 2.7.1.40). Catalysed by pyruvate kinase: BFC22_07880.
* (S)-Lactate <=> Pyruvate. (S)-Lactate + NAD+ <=> Pyruvate + NADH + H+ (R00703, EC 1.1.1.27). Catalysed by L-lactate dehydrogenase: BFC22_08445, BFC22_12580.
* Acetaldehyde <=> Acetyl-CoA. Acetaldehyde + CoA + NAD+ <=> Acetyl-CoA + NADH + H+ (R00228, EC 1.2.1.10). Catalysed by acetaldehyde dehydrogenase (acetylating): BFC22_04810; acetaldehyde dehydrogenase / alcohol dehydrogenase: BFC22_09315.
* Ethanol <=> Acetaldehyde. Ethanol + NAD+ <=> Acetaldehyde + NADH + H+ (R00754, EC 1.1.1.1). Catalysed by acetaldehyde dehydrogenase / alcohol dehydrogenase: BFC22_09315; alcohol dehydrogenase, propanol-preferring: BFC22_04100.
* (R)-S-Lactoylglutathione => (R)-Lactate. (R)-S-Lactoylglutathione + H2O <=> Glutathione + (R)-Lactate (R01736, EC 3.1.2.6). Catalysed by hydroxyacylglutathione hydrolase: BFC22_10960.
* Methylglyoxal <=> (S)-Lactaldehyde. (S)-Lactaldehyde + NADP+ <=> Methylglyoxal + NADPH + H+ (R02260, EC 1.1.1.283). Catalysed by methylglyoxal/glyoxal reductase: BFC22_05465, BFC22_06195.
* (R)-S-Lactoylglutathione <=> Methylglyoxal. (R)-S-Lactoylglutathione <=> Glutathione + Methylglyoxal (R02530, EC 4.4.1.5). Catalysed by lactoylglutathione lyase: BFC22_00520, BFC22_00675, BFC22_04685.

Compounds on the reference map, across all species
Pyruvate; Acetyl-CoA; Acetate; Oxaloacetate; Succinate; Formate; Thiamin diphosphate; Phosphoenolpyruvate; Malonyl-CoA; Acetaldehyde; Fumarate; (S)-Malate; (S)-Lactate; Acetyl phosphate; (R)-Lactate; Acetoacetyl-CoA; (S)-Lactaldehyde; Ethanol; Methylglyoxal; (R)-Lactaldehyde; (R)-2-Hydroxybutane-1,2,4-tricarboxylate; (R)-2-Ethylmalate; alpha-Isopropylmalate; Acetylenedicarboxylate; (R)-S-Lactoylglutathione; 2-Hydroxyethylenedicarboxylate; 2-(alpha-Hydroxyethyl)thiamine diphosphate; Acetyl adenylate; 2-Propylmalate; Enzyme N6-(lipoyl)lysine; Enzyme N6-(dihydrolipoyl)lysine; [Dihydrolipoyllysine-residue acetyltransferase] S-acetyldihydrolipoyllysine

This pathway is Pyruvate metabolism - Carnobacterium divergens.
KEGG pathway cdj00620
Class: Metabolism > Carbohydrate metabolism

Modules complete in this genome
* Phosphate acetyltransferase-acetate kinase pathway, acetyl-CoA => acetate (M00579)
* Pyruvate oxidation, pyruvate => acetyl-CoA (M00307)

Related pathways
* Glycolysis / Gluconeogenesis; Citrate cycle (TCA cycle); Fatty acid biosynthesis; Alanine, aspartate and glutamate metabolism; Glycine, serine and threonine metabolism; Valine, leucine and isoleucine biosynthesis; Lysine biosynthesis; Glyoxylate and dicarboxylate metabolism; Propanoate metabolism; Butanoate metabolism; Nicotinate and nicotinamide metabolism
